A KEGG organism pathway
Organism: Hordeum vulgare subsp. vulgare (domesticated barley) (Eukaryotes > Plants > Monocots > Grass family)
Derived from the reference map by orthology, which does not show that the pathway is active here.

Reactions:
* Long-chain aldehyde => Alkane. Long-chain aldehyde <=> Alkane + CO (R09466, EC 4.1.99.5). Catalysed by aldehyde decarbonylase: 123430663.
* Long-chain acyl-CoA + Primary alcohol => Wax ester. Long-chain acyl-CoA + Long-chain alcohol <=> CoA + Wax ester (R13459, EC 2.3.1.75). Catalysed by long-chain-alcohol O-fatty-acyltransferase: 123410139, 123425815, 123427031.
* Hexadecanoic acid => 16-Hydroxypalmitate. Hexadecanoic acid + [Reduced NADPH---hemoprotein reductase] + Oxygen <=> 16-Hydroxypalmitate + [Oxidized NADPH---hemoprotein reductase] + H2O (R09451, EC 1.14.14.80). Catalysed by long-chain fatty acid omega-monooxygenase: 123447064.
* 16-Hydroxypalmitate => 10,16-Dihydroxyhexadecanoic acid. 16-Hydroxypalmitate + NADPH + Oxygen + H+ <=> 10,16-Dihydroxyhexadecanoic acid + NADP+ + H2O (R09460, EC 1.14.-.-). Catalysed by cytochrome P450 family 77 subfamily A: 123430247.
* (9Z)-Octadecenoic acid => 18-Hydroxyoleate. (9Z)-Octadecenoic acid + [Reduced NADPH---hemoprotein reductase] + Oxygen <=> 18-Hydroxyoleate + [Oxidized NADPH---hemoprotein reductase] + H2O (R09452, EC 1.14.14.80). Catalysed by long-chain fatty acid omega-monooxygenase: 123440517; long-chain fatty acid omega-monooxygenase: 123447064.
* Docosanoic acid => 22-Hydroxydocosanoate. Docosanoic acid + NADPH + Oxygen + H+ <=> 22-Hydroxydocosanoate + NADP+ + H2O (R09454, EC 1.14.-.-). Catalysed by fatty acid omega-hydroxylase: 123431776.
* Long-chain acyl-CoA <=> Wax ester (R09474, EC 2.3.1.20). Catalysed by diacylglycerol/phytol O-acyltransferase: 123399821, 123403266, 123403734, 123430611.

This pathway is Cutin, suberine and wax biosynthesis - Hordeum vulgare subsp. vulgare (domesticated barley).
KEGG pathway hvg00073
Class: Metabolism > Lipid metabolism
